MapMan bin: Cell cycle organisation > organelle division > plastid division > peptidoglycan system
Species: Durio zibethinus
Database: MapMan bin assignment (PLAZA 5.0)
Identifier: 13.6.1.8
Parent bin: Cell cycle organisation > organelle division > plastid division
Child terms with annotated genes: Cell cycle organisation > organelle division > plastid division > peptidoglycan system > UDP-N-acetylmuramic acid pentapeptide formation (2); Cell cycle organisation > organelle division > plastid division > peptidoglycan system > GlcNAc:UDP-N-acetylmuramic acid pentapeptide-PP-undecaprenol formation (3)

Cell cycle organisation > organelle division > plastid division > peptidoglycan system > UDP-N-acetylmuramic acid pentapeptide formation (2):
Duzib205G0518, Duzib128G1399

Cell cycle organisation > organelle division > plastid division > peptidoglycan system > GlcNAc:UDP-N-acetylmuramic acid pentapeptide-PP-undecaprenol formation (3):
- Duzib235G1544
- Duzib205G0828
- Duzib192G0778
